# Corynebacterium matruchotii NCTC10206

Carbohydrate-active enzymes of this genome, by CAZy family (locus or protein name [GenBank protein]).
Taxonomy ID: 43768
Lineage: cellular organisms; Bacteria; Bacillati; Actinomycetota; Actinomycetes; Mycobacteriales; Corynebacteriaceae; Corynebacterium
Glycoside Hydrolases (GH) in 22 proteins; GlycosylTransferases (GT) in 29 proteins; Carbohydrate Esterases (CE) in 4 proteins; Carbohydrate-Binding Modules (CBM) in 3 proteins

GH1 (1): NCTC10206_01214 (BglA) [VEI98634.1]
GH3 (1): NCTC10206_01423 (NagA) [VEI98839.1]
GH13 (4): NCTC10206_00595 (TreA) [VEI98032.1]; NCTC10206_00799 (MalL) [VEI98235.1]; NCTC10206_00131 (GlgE) [VEI97579.1]; NCTC10206_01733 (NplT) [VEI99142.1]
GH15 (1): NCTC10206_01256 [VEI98676.1]
GH25 (1): NCTC10206_00999 (AcM) [VEI98426.1]
GH32 (3): NCTC10206_02329 (LevB) [VEI99722.1]; NCTC10206_00233 (Scrb_1) [VEI97680.1]; NCTC10206_00730 (Scrb_2) [VEI98166.1]
GH76 (1): NCTC10206_01515 [VEI98930.1]
GH77 (1): NCTC10206_02379 (MalQ) [VEI99770.1]
GH183 (1): NCTC10206_00522 [VEI97959.1]
GHnc (5): NCTC10206_00446 (RpfA) [VEI97888.1]; NCTC10206_00320 (Lpqu_1) [VEI97765.1]; NCTC10206_01706 (Lpqu_2) [VEI99120.1]; NCTC10206_00429 [VEI97871.1]; NCTC10206_02491 [VEI99879.1]
GT2 (7): NCTC10206_00553 (WbbL) [VEI97990.1]; NCTC10206_01024 (Glft1_1) [VEI98447.1]; NCTC10206_01796 (Ppm1) [VEI99201.1]; NCTC10206_02551 (PgaC) [VEI99936.1]; NCTC10206_00933 (KfoC) [VEI98364.1]; NCTC10206_00934 [VEI98365.1]; NCTC10206_01381 (Glft1_2) [VEI98797.1]
GT4 (8): NCTC10206_01409 (TagE) [VEI98825.1]; NCTC10206_00911 (MshA) [VEI98342.1]; NCTC10206_02542 [VEI99927.1]; NCTC10206_00871 (MgtA) [VEI98302.1]; NCTC10206_01956 (PimA) [VEI99360.1]; NCTC10206_00232 (GlgA) [VEI97679.1]; NCTC10206_01234 [VEI98654.1]; NCTC10206_02259 (Pimb') [VEI99654.1]
GT20 (1): NCTC10206_01629 (OtsA) [VEI99044.1]
GT28 (1): NCTC10206_02231 (MurG) [VEI99627.1]
GT35 (1): NCTC10206_02176 (GlgP) [VEI99572.1]
GT39 (1): NCTC10206_00367 (PmT) (fragment) [VEI97810.1]
GT51 (2): NCTC10206_01242 (Pbp1A) [VEI98662.1]; NCTC10206_01305 (Pbp1B) [VEI98721.1]
GT53 (1): NCTC10206_01033 (EmbC) [VEI98456.1]
GT85 (2): NCTC10206_01031 (Afta_1) (fragment) [VEI98454.1]; NCTC10206_01032 (Afta_2) (fragment) [VEI98455.1]
GT87 (2): NCTC10206_00067 [VEI97516.1]; NCTC10206_01571 (PimE) [VEI98986.1]
GT89 (1): NCTC10206_01384 (AftB) [VEI98800.1]
GT119 (2): NCTC10206_02232 (FtsW) [VEI99628.1]; NCTC10206_01111 (Ftsw1) [VEI98533.1]
CE1 (2): NCTC10206_01386 (CmtC) [VEI98802.1]; NCTC10206_01385 (FbpC) [VEI98801.1]
CE14 (2): NCTC10206_00250 (MshB) [VEI97697.1]; NCTC10206_00308 (McA) [VEI97754.1]
CBM48+GH13 (3): NCTC10206_02195 (Glgx_1) [VEI99591.1]; NCTC10206_00132 (GlgB) [VEI97580.1]; NCTC10206_00807 (PulA) [VEI98243.1]